# Flagellar assembly - Furfurilactobacillus rossiae
KEGG pathway lros02040
Organism: Furfurilactobacillus rossiae (Prokaryotes > Bacteria > Bacilli > Furfurilactobacillus)
The steps and any description are KEGG's general ones. This genome's genes are matched to them by orthology.
Only part of this genome's gene assignments is listed here.
Class: Cellular Processes > Cell motility

## Genes
  LROSL1_0143: Amino acid ABC transporter periplasmic amino acid-binding protein [K02424]
